CDP-diacylglycerol biosynthesis in Cudoniella acicularis

Class: Phospholipid metabolism. Proteins placed by automatic annotation (unreviewed entries).

Sub-pathway: CDP-diacylglycerol from sn-glycerol 3-phosphate
Step 3 of 3: phosphatidate cytidylyltransferase (EC 2.7.7.41). Genes: G7Y89_g7709 (A0A8H4W1T1)
  a 1,2-diacyl-sn-glycero-3-phosphate + CTP + H(+) = a CDP-1,2-diacyl-sn-glycerol + diphosphate [RHEA:16229]

Not placed at a step:
Other members. Genes: G7Y89_g375 (A0A8H4RXA3)
